Pathway: Monobactam biosynthesis - Citrobacter werkmanii
KEGG pathway cwe00261
Organism: Citrobacter werkmanii (Prokaryotes > Bacteria > Enterobacteria > Citrobacter)
Projected from a reference pathway through KEGG orthologs, so not all of it need apply to this organism.
Class: Metabolism > Biosynthesis of other secondary metabolites

Reactions:
- L-Aspartate => 4-Phospho-L-aspartate. ATP + L-Aspartate <=> ADP + 4-Phospho-L-aspartate (R00480, EC 2.7.2.4). Catalysed by aspartate kinase: CO701_20505; bifunctional aspartokinase / homoserine dehydrogenase 1: CO701_18390; bifunctional aspartokinase / homoserine dehydrogenase 2: metL (CO701_20980).
- Sulfate => Adenylyl sulfate. ATP + Sulfate <=> Diphosphate + Adenylyl sulfate (R00529, EC 2.7.7.4). Catalysed by sulfate adenylyltransferase subunit 1: CO701_03570; sulfate adenylyltransferase subunit 2: CO701_03565.
- Pyruvate + L-Aspartate 4-semialdehyde => (2S,4S)-4-Hydroxy-2,3,4,5-tetrahydrodipicolinate. L-Aspartate 4-semialdehyde + Pyruvate <=> (2S,4S)-4-Hydroxy-2,3,4,5-tetrahydrodipicolinate + H2O (R10147, EC 4.3.3.7). Catalysed by 4-hydroxy-tetrahydrodipicolinate synthase: CO701_02460, CO701_05475.
- (2S,4S)-4-Hydroxy-2,3,4,5-tetrahydrodipicolinate => 2,3,4,5-Tetrahydrodipicolinate. 2,3,4,5-Tetrahydrodipicolinate + NAD+ + H2O <=> (2S,4S)-4-Hydroxy-2,3,4,5-tetrahydrodipicolinate + NADH + H+ (R04198, EC 1.17.1.8). Catalysed by 4-hydroxy-tetrahydrodipicolinate reductase: CO701_18255.
- (2S,4S)-4-Hydroxy-2,3,4,5-tetrahydrodipicolinate => 2,3,4,5-Tetrahydrodipicolinate. 2,3,4,5-Tetrahydrodipicolinate + NADP+ + H2O <=> (2S,4S)-4-Hydroxy-2,3,4,5-tetrahydrodipicolinate + NADPH + H+ (R04199, EC 1.17.1.8). Catalysed by 4-hydroxy-tetrahydrodipicolinate reductase: CO701_18255.

Other genes on the map:
- asd (CO701_23615): aspartate-semialdehyde dehydrogenase [K00133; EC 1.2.1.11]
